Organism: Tepidimonas aquatica. Proteins placed by automatic annotation (unreviewed entries).

Sub-pathway: L-leucine from 3-methyl-2-oxobutanoate
Step 1 of 4: 2-isopropylmalate synthase (EC 2.3.3.13). Genes: leuA (Taqua_01341, A0A554WMH9)
  3-methyl-2-oxobutanoate + acetyl-CoA + H2O = (2S)-2-isopropylmalate + CoA + H(+) [RHEA:21524]
Step 2 of 4: 3-isopropylmalate dehydratase (EC 4.2.1.33). Genes: leuC (Taqua_01573, A0A554WLH1), leuD1 (Taqua_01571, A0A554WLJ0)
  (2R,3S)-3-isopropylmalate = (2S)-2-isopropylmalate [RHEA:32287]
Step 3 of 4: 3-isopropylmalate dehydrogenase (EC 1.1.1.85). Genes: leuB (Taqua_01570, A0A554WLI3)
  (2R,3S)-3-isopropylmalate + NAD(+) = 4-methyl-2-oxopentanoate + CO2 + NADH [RHEA:32271]
Step 4 of 4: branched-chain-amino-acid transaminase (EC 2.6.1.42). Genes: ilvE (Taqua_01186, A0A554WNJ0)
  L-leucine + 2-oxoglutarate = 4-methyl-2-oxopentanoate + L-glutamate [RHEA:18321]
  L-isoleucine + 2-oxoglutarate = (S)-3-methyl-2-oxopentanoate + L-glutamate [RHEA:24801]
  L-valine + 2-oxoglutarate = 3-methyl-2-oxobutanoate + L-glutamate [RHEA:24813]

Pathway: L-leucine biosynthesis (amino-acid biosynthesis) in Tepidimonas aquatica.
